Protein biosynthesis > ribosome biogenesis > rRNA biosynthesis > rRNA transcription > regulatory protein (MAS2)
Solanum lycopersicum, MapMan bin assignment (MapMan store resource 539)

Identifier: 17.1.1.1.3
Parent bin: Protein biosynthesis > ribosome biogenesis > rRNA biosynthesis > rRNA transcription

Genes assigned to this bin (1):
- LOC101256841 (NF-kappa-B-activating protein)
